Organism: Sulfuriferula plumbiphila. Proteins placed by automatic annotation (unreviewed entries).

Sub-pathway: ADP-L-glycero-beta-D-manno-heptose from D-glycero-beta-D-manno-heptose 7-phosphate
Step 4 of 4: ADP-glyceromanno-heptose 6-epimerase (EC 5.1.3.20). Genes: hldD (TPL01_17470, A0A512L800)
  ADP-D-glycero-beta-D-manno-heptose = ADP-L-glycero-beta-D-manno-heptose [RHEA:17577]

Pathway: ADP-L-glycero-beta-D-manno-heptose biosynthesis (nucleotide-sugar biosynthesis) in Sulfuriferula plumbiphila.
